A KEGG organism pathway
Organism: Photinus pyralis (common eastern firefly) (Eukaryotes > Animals > Insects > Coleoptera)
Projected from a reference pathway through KEGG orthologs, so not all of it need apply to this organism.

## Reaction sequence 1 (genes listed for only part of it)
(1) D-Ribulose 1,5-bisphosphate => 2-Phosphoglycolate + 3-Phospho-D-glycerate. Reaction R03140. No gene is listed for this step.
(2) 2-Phosphoglycolate => Glycolate. 2-Phosphoglycolate + H2O <=> Glycolate + Orthophosphate (R01334, EC 3.1.3.18). Catalysed by phosphoglycolate phosphatase: 116167951.
(3) Glycolate + Oxygen <=> Glyoxylate + Hydrogen peroxide (R00475, EC 1.1.3.15). Catalysed by (S)-2-hydroxy-acid oxidase: 116170997.
(4) Hydrogen peroxide => Oxygen. 2 Hydrogen peroxide <=> Oxygen + 2 H2O (R00009, EC 1.11.1.6). Catalysed by catalase: Cat (116173320), 116173844.
(5) From the product of step 3: Glyoxylate + L-Glutamate => 2-Oxoglutarate + Glycine. Glycine + 2-Oxoglutarate <=> Glyoxylate + L-Glutamate (R00372, EC 2.6.1.44). Catalysed by alanine-glyoxylate transaminase / (R)-3-amino-2-methylpropionate-pyruvate transaminase: 116175059; alanine-glyoxylate transaminase / serine-glyoxylate transaminase / serine-pyruvate transaminase: 116177013, 116177169, 116177211.
- Alternative to step 5: Glyoxylate => Glycine. L-Alanine + Glyoxylate <=> Pyruvate + Glycine (R00369, EC 2.6.1.44). Catalysed by alanine-glyoxylate transaminase / (R)-3-amino-2-methylpropionate-pyruvate transaminase: 116175059; alanine-glyoxylate transaminase / serine-glyoxylate transaminase / serine-pyruvate transaminase: 116177013, 116177169, 116177211.
(6) Glycine => L-Serine. 5,10-Methylenetetrahydrofolate + Glycine + H2O <=> Tetrahydrofolate + L-Serine (R00945, EC 2.1.2.1). Catalysed by glycine hydroxymethyltransferase: 116178471, 116178472, 116182679.
(7) L-Serine + Glyoxylate <=> Hydroxypyruvate + Glycine (R00588, EC 2.6.1.45). Catalysed by alanine-glyoxylate transaminase / serine-glyoxylate transaminase / serine-pyruvate transaminase: 116177013, 116177169, 116177211.
(8) Hydroxypyruvate => D-Glycerate. D-Glycerate + NAD+ <=> Hydroxypyruvate + NADH + H+ (R01388, EC 1.1.1.81). Catalysed by glyoxylate/hydroxypyruvate reductase: 116178626. Alternatively: D-Glycerate + NADP+ <=> Hydroxypyruvate + NADPH + H+ (R01392, EC 1.1.1.79, 1.1.1.81). Catalysed by glyoxylate/hydroxypyruvate reductase: 116178626.
(9) D-Glycerate => 3-Phospho-D-glycerate. Reaction R01514. No gene is listed for this step.
(10) From the product of step 7: Glycine => Ammonia. Glycine + Tetrahydrofolate + NAD+ <=> 5,10-Methylenetetrahydrofolate + Ammonia + CO2 + NADH + H+ (R01221, EC 1.4.1.27). Catalysed by glycine cleavage system P protein (glycine dehydrogenase): 116176089, 116176272; dihydrolipoyl dehydrogenase: 116168556; glycine cleavage system T protein (aminomethyltransferase): 116162431; glycine cleavage system H protein: ppl (116174688), 116177115.

## Reaction sequence 2 (genes listed for only part of it)
(1) Acetyl-CoA + Oxaloacetate <=> Citrate. Citrate + CoA <=> Acetyl-CoA + H2O + Oxaloacetate (R00351, EC 2.3.3.1). Catalysed by citrate synthase: kdn (116170300).
(2) Citrate <=> cis-Aconitate. Citrate <=> cis-Aconitate + H2O (R01325, EC 4.2.1.3). Catalysed by aconitate hydratase: 116172794, mAcon1 (116177965).
(3) cis-Aconitate <=> Isocitrate. Isocitrate <=> cis-Aconitate + H2O (R01900, EC 4.2.1.3). Catalysed by aconitate hydratase: 116172794, mAcon1.
(4) Isocitrate => Glyoxylate. Reaction R00479. No gene is listed for this step.
(5) Acetyl-CoA + Glyoxylate => (S)-Malate. Reaction R00472 or R00473 then R10612. No gene is listed for this step.
(6) (S)-Malate <=> Oxaloacetate. (S)-Malate + NAD+ <=> Oxaloacetate + NADH + H+ (R00342, EC 1.1.1.37). Catalysed by malate dehydrogenase: Mdh1 (116167877); malate dehydrogenase: Mdh2 (116161830), 116169549, 116178524.

## Further reactions
- Acetyl-CoA => Acetoacetyl-CoA. 2 Acetyl-CoA <=> CoA + Acetoacetyl-CoA (R00238, EC 2.3.1.9). Catalysed by acetyl-CoA C-acetyltransferase: Acat2 (116159031), Acat1 (116162757).
- Glycolate <=> Glyoxylate. Glycolate + NADP+ <=> Glyoxylate + NADPH + H+ (R00465, EC 1.1.1.79). Catalysed by glyoxylate/hydroxypyruvate reductase: 116178626.
- L-Glutamate => L-Glutamine. ATP + L-Glutamate + Ammonia <=> ADP + Orthophosphate + L-Glutamine (R00253, EC 6.3.1.2). Catalysed by glutamine synthetase: 116165457, 116180330.
- D-Glycerate => 2-Phospho-D-glycerate. D-Glycerate + ATP <=> 2-Phospho-D-glycerate + ADP (R08572, EC 2.7.1.165). Catalysed by glycerate 2-kinase: 116168547.
- Acetate => Acetyl-CoA. ATP + Acetate + CoA <=> AMP + Diphosphate + Acetyl-CoA (R00235, EC 6.2.1.1). Catalysed by acetyl-CoA synthetase: AcCoAS (116174092).
- N-Formylderivatives => Formate. L-Formylkynurenine + H2O <=> Formate + L-Kynurenine (R01959, EC 3.5.1.9). Catalysed by arylformamidase: 116181673.

Name of this pathway: Glyoxylate and dicarboxylate metabolism - Photinus pyralis (common eastern firefly)
KEGG pathway ppyr00630
Class: Metabolism > Carbohydrate metabolism

## Modules complete in this genome
- Glycine cleavage system (M00621)
